Organism: Actinomyces graevenitzii C83. Proteins placed by automatic annotation (unreviewed entries).

Other members. Genes: HMPREF0045_00825 (G9PF01)

Pathway: dTDP-L-rhamnose biosynthesis (carbohydrate biosynthesis) in Actinomyces graevenitzii C83.
